Aminobenzoate degradation - Ectopseudomonas alcaliphila
KEGG pathway pall00627
Organism: Ectopseudomonas alcaliphila (Prokaryotes > Bacteria > other Gammaproteobacteria > Ectopseudomonas)
Genes are placed on KEGG's reference pathway by orthology. The organism may not use every step.
Class: Metabolism > Xenobiotics biodegradation and metabolism

[Reactions]
Anthranilate => Catechol. Anthranilate + Oxygen + NADH + H+ <=> Catechol + Ammonia + CO2 + NAD+ (R00823, EC 1.14.12.1). Catalysed by anthranilate 1,2-dioxygenase large subunit: UYA_06915; anthranilate 1,2-dioxygenase small subunit: UYA_06920.
Anthranilate => Catechol. Anthranilate + Oxygen + NADPH + H+ <=> Catechol + Ammonia + CO2 + NADP+ (R00825, EC 1.14.12.1). Catalysed by anthranilate 1,2-dioxygenase large subunit: UYA_06915; anthranilate 1,2-dioxygenase small subunit: UYA_06920.
(S)-4-Hydroxymandelate => 4-Hydroxyphenylglyoxylate. (S)-4-Hydroxymandelate + Acceptor <=> 4-Hydroxyphenylglyoxylate + Reduced acceptor (R04160, EC 1.1.99.31). Catalysed by (S)-mandelate dehydrogenase: UYA_00945.
(S)-Mandelate => alpha-Oxo-benzeneacetic acid. (S)-Mandelate + FMN <=> alpha-Oxo-benzeneacetic acid + Reduced FMN (R07664, EC 1.1.99.31). Catalysed by (S)-mandelate dehydrogenase: UYA_00945.
Phenol => 4-Hydroxybenzoate. 4-Hydroxybenzoate <=> Phenol + CO2 (R01238, EC 4.1.1.61). Catalysed by flavin prenyltransferase: UYA_19920.
Thiobenzamide => Thiobenzamide S-oxide. Thiobenzamide + Oxygen + NADPH + H+ <=> Thiobenzamide S-oxide + NADP+ + H2O (R07836, EC 1.14.13.-). Catalysed by monooxygenase: UYA_01775.
Thiobenzamide S-oxide => Thiobenzamide S,S-dioxide. Thiobenzamide S-oxide + NADPH + H+ + Oxygen <=> Thiobenzamide S,S-dioxide + NADP+ + H2O (R07837, EC 1.14.13.-). Catalysed by monooxygenase: UYA_01775.
Benzamide => Benzoate. Benzamide + H2O <=> Benzoate + Ammonia (R05590, EC 3.5.1.4). Catalysed by amidase: amiE (UYA_03920), UYA_08590.

[Compounds on the reference map, across all species]
Catechol; Anthranilate; Phenol; 4-Hydroxybenzoate; Benzoate; 2,3-Dihydroxybenzoate; 3,4-Dihydroxybenzoate; Benzaldehyde; Aniline; p-Benzoquinone; Benzoyl-CoA; Hydroquinone; 4-Aminobenzoate; 3-Hydroxyanthranilate; 4-Hydroxybenzaldehyde; 4-Hydroxy-3-methoxy-benzaldehyde; 4-Nitrophenol; Crotonoyl-CoA; 1,2,3-Trihydroxybenzene; (S)-3-Hydroxybutanoyl-CoA; Gallate; o-Methoxyphenol; (R)-Mandelate; (S)-Mandelate; 2-Aminophenol; alpha-Oxo-benzeneacetic acid; Phloroglucinol; 2-Maleylacetate; 4-Nitrocatechol; Anthraniloyl-CoA; 4-Hydroxyaniline; Hydroxylaminobenzene; Phenolic phosphate; Benzene-1,2,4-triol; 4-Hydroxybenzoyl-CoA; (S)-4-Hydroxymandelate; 4-Nitrophenyl phosphate; 4-Hydroxyphenylglyoxylate; 2-Pyrone-4,6-dicarboxylate; 2-Aminomuconate semialdehyde; (1E)-4-Oxobut-1-ene-1,2,4-tricarboxylate; 4-Carboxy-2-hydroxymuconate semialdehyde; 2-Amino-5-oxocyclohex-1-enecarbonyl-CoA; 3-O-Methylgallate; Benzoyl phosphate; Vanillyl alcohol; 4-Aminobenzenesulfonate; Terephthalate; Parathion; Aminoparathion; Paraoxon; Diethylthiophosphoric acid; Diethylphosphoric acid; Vanillate; 4-Carboxy-4'-sulfoazobenzene; 4-Sulfocatechol; 3-Sulfomuconate; 4-Sulfolactone; Dihydrophloroglucinol; Nitrobenzene; Nitrosobenzene; 2-Hydroxy-1,4-benzoquinone; (R)-Mandelamide; 1,4-Cyclohexanedione; Benzonitrile; Benzamide; Syringic acid; 3-Nitrophenol; 3-Hydroxyaminophenol; Aminohydroquinone; Phenylboronic acid; o-Nitrobenzoate; o-Hydroxylaminobenzoate; Cyclopropanecarboxylate; Cyclopropanecarboxyl-CoA; 3-Hydroxy-5-oxohexanoate; 3-Hydroxy-5-oxohexanoyl-CoA; Thiobenzamide; Thiobenzamide S-oxide; Thiobenzamide S,S-dioxide; 5-Carboxyvanillic acid; 4-Carboxy-2-hydroxy-6-methoxy-6-oxohexa-2,4-dienoate; 5,5'-Dehydrodivanillate; 2,2',3-Trihydroxy-3'-methoxy-5,5'-dicarboxybiphenyl; 4-[2-(5-Carboxy-2-hydroxy-3-methoxyphenyl)-2-oxoethylidene]-2-hydroxy-2-pentenedioate; 4-Aminocatechol

[Related pathways]
Benzoate degradation; Tryptophan metabolism
